Organism: Paenibacillus amylolyticus. Proteins placed by automatic annotation (unreviewed entries).

Sub-pathway: glycine from L-serine
Step 1 of 1: glycine hydroxymethyltransferase (EC 2.1.2.1). Genes: glyA (EC604_07155, A0A5M9WPY6), glyA (EC604_16930, A0A5M9WV51)
  (6R)-5,10-methylene-5,6,7,8-tetrahydrofolate + glycine + H2O = (6S)-5,6,7,8-tetrahydrofolate + L-serine [RHEA:15481]

Pathway: glycine biosynthesis (amino-acid biosynthesis) in Paenibacillus amylolyticus.
